ecModel_batch (Yeast-Species-GEMs, ec_Schizosaccharomyces_pombe_GEM): Phagosome
Organism: Schizosaccharomyces pombe
18 reactions and 16 genes.

1. phosphatidylinositol 3-kinase (1-16:0, 2-16:1), vacuolar membrane (No1)
   1-phosphatidyl-1D-myo-inositol (1-16:0, 2-16:1) [vacuolar membrane] + ATP [vacuolar membrane] + 1.7361 prot_O42900 [cytoplasm] + 1.7361 prot_P50520 [cytoplasm] -> H+ [vacuolar membrane] + ADP [vacuolar membrane] + 1-phosphatidyl-1D-myo-inositol 3-phosphate (1-16:0, 2-16:1) [vacuolar membrane]
   Genes: VPS15 [PPK19_SCHPO] and VPS34 [VPS34_SCHPO]

2. PI 3-P 5-kinase (1-16:0, 2-16:1), vacuolar membrane (No1)
   ATP [vacuolar membrane] + 1-phosphatidyl-1D-myo-inositol 3-phosphate (1-16:0, 2-16:1) [vacuolar membrane] + 6.8083e-06 prot_O59722 [cytoplasm] -> H+ [vacuolar membrane] + ADP [vacuolar membrane] + 1-phosphatidyl-1D-myo-inositol 3,5-bisphosphate (1-16:0, 2-16:1) [vacuolar membrane]
   Genes: FAB1 [FAB1_SCHPO]

3. phosphatidylinositol 3-kinase (1-16:1, 2-16:1), vacuolar membrane (No1)
   ATP [vacuolar membrane] + 1-phosphatidyl-1D-myo-inositol (1-16:1, 2-16:1) [vacuolar membrane] + 1.7361 prot_O42900 [cytoplasm] + 1.7361 prot_P50520 [cytoplasm] -> H+ [vacuolar membrane] + ADP [vacuolar membrane] + 1-phosphatidyl-1D-myo-inositol 3-phosphate (1-16:1, 2-16:1) [vacuolar membrane]
   Genes: VPS15 [PPK19_SCHPO] and VPS34 [VPS34_SCHPO]

4. PI 3-P 5-kinase (1-16:1, 2-16:1), vacuolar membrane (No1)
   ATP [vacuolar membrane] + 1-phosphatidyl-1D-myo-inositol 3-phosphate (1-16:1, 2-16:1) [vacuolar membrane] + 6.8083e-06 prot_O59722 [cytoplasm] -> H+ [vacuolar membrane] + ADP [vacuolar membrane] + 1-phosphatidyl-1D-myo-inositol 3,5-bisphosphate (1-16:1, 2-16:1) [vacuolar membrane]
   Genes: FAB1 [FAB1_SCHPO]

5. phosphatidylinositol 3-kinase (1-18:0, 2-16:1), vacuolar membrane (No1)
   ATP [vacuolar membrane] + 1-phosphatidyl-1D-myo-inositol (1-18:0, 2-16:1) [vacuolar membrane] + 1.7361 prot_O42900 [cytoplasm] + 1.7361 prot_P50520 [cytoplasm] -> H+ [vacuolar membrane] + ADP [vacuolar membrane] + 1-phosphatidyl-1D-myo-inositol 3-phosphate (1-18:0, 2-16:1) [vacuolar membrane]
   Genes: VPS15 [PPK19_SCHPO] and VPS34 [VPS34_SCHPO]

6. PI 3-P 5-kinase (1-18:0, 2-16:1), vacuolar membrane (No1)
   ATP [vacuolar membrane] + 1-phosphatidyl-1D-myo-inositol 3-phosphate (1-18:0, 2-16:1) [vacuolar membrane] + 6.8083e-06 prot_O59722 [cytoplasm] -> H+ [vacuolar membrane] + ADP [vacuolar membrane] + 1-phosphatidyl-1D-myo-inositol 3,5-bisphosphate (1-18:0, 2-16:1) [vacuolar membrane]
   Genes: FAB1 [FAB1_SCHPO]

7. phosphatidylinositol 3-kinase (1-18:1, 2-16:1), vacuolar membrane (No1)
   ATP [vacuolar membrane] + 1-phosphatidyl-1D-myo-inositol (1-18:1, 2-16:1) [vacuolar membrane] + 1.7361 prot_O42900 [cytoplasm] + 1.7361 prot_P50520 [cytoplasm] -> H+ [vacuolar membrane] + ADP [vacuolar membrane] + 1-phosphatidyl-1D-myo-inositol 3-phosphate (1-18:1, 2-16:1) [vacuolar membrane]
   Genes: VPS15 [PPK19_SCHPO] and VPS34 [VPS34_SCHPO]

8. PI 3-P 5-kinase (1-18:1, 2-16:1), vacuolar membrane (No1)
   ATP [vacuolar membrane] + 1-phosphatidyl-1D-myo-inositol 3-phosphate (1-18:1, 2-16:1) [vacuolar membrane] + 6.8083e-06 prot_O59722 [cytoplasm] -> H+ [vacuolar membrane] + ADP [vacuolar membrane] + 1-phosphatidyl-1D-myo-inositol 3,5-bisphosphate (1-18:1, 2-16:1) [vacuolar membrane]
   Genes: FAB1 [FAB1_SCHPO]

9. phosphatidylinositol 3-kinase (1-16:0, 2-18:1), vacuolar membrane (No1)
   ATP [vacuolar membrane] + 1-phosphatidyl-1D-myo-inositol (1-16:0, 2-18:1) [vacuolar membrane] + 1.7361 prot_O42900 [cytoplasm] + 1.7361 prot_P50520 [cytoplasm] -> H+ [vacuolar membrane] + ADP [vacuolar membrane] + 1-phosphatidyl-1D-myo-inositol 3-phosphate (1-16:0, 2-18:1) [vacuolar membrane]
   Genes: VPS15 [PPK19_SCHPO] and VPS34 [VPS34_SCHPO]

10. PI 3-P 5-kinase (1-16:0, 2-18:1), vacuolar membrane (No1)
   ATP [vacuolar membrane] + 1-phosphatidyl-1D-myo-inositol 3-phosphate (1-16:0, 2-18:1) [vacuolar membrane] + 6.8083e-06 prot_O59722 [cytoplasm] -> H+ [vacuolar membrane] + ADP [vacuolar membrane] + 1-phosphatidyl-1D-myo-inositol 3,5-bisphosphate (1-16:0, 2-18:1) [vacuolar membrane]
   Genes: FAB1 [FAB1_SCHPO]

11. phosphatidylinositol 3-kinase (1-16:1, 2-18:1), vacuolar membrane (No1)
   ATP [vacuolar membrane] + 1-phosphatidyl-1D-myo-inositol (1-16:1, 2-18:1) [vacuolar membrane] + 1.7361 prot_O42900 [cytoplasm] + 1.7361 prot_P50520 [cytoplasm] -> H+ [vacuolar membrane] + ADP [vacuolar membrane] + 1-phosphatidyl-1D-myo-inositol 3-phosphate (1-16:1, 2-18:1) [vacuolar membrane]
   Genes: VPS15 [PPK19_SCHPO] and VPS34 [VPS34_SCHPO]

12. PI 3-P 5-kinase (1-16:1, 2-18:1), vacuolar membrane (No1)
   ATP [vacuolar membrane] + 1-phosphatidyl-1D-myo-inositol 3-phosphate (1-16:1, 2-18:1) [vacuolar membrane] + 6.8083e-06 prot_O59722 [cytoplasm] -> H+ [vacuolar membrane] + ADP [vacuolar membrane] + 1-phosphatidyl-1D-myo-inositol 3,5-bisphosphate (1-16:1, 2-18:1) [vacuolar membrane]
   Genes: FAB1 [FAB1_SCHPO]

13. phosphatidylinositol 3-kinase (1-18:0, 2-18:1), vacuolar membrane (No1)
   ATP [vacuolar membrane] + 1-phosphatidyl-1D-myo-inositol (1-18:0, 2-18:1) [vacuolar membrane] + 1.7361 prot_O42900 [cytoplasm] + 1.7361 prot_P50520 [cytoplasm] -> H+ [vacuolar membrane] + ADP [vacuolar membrane] + 1-phosphatidyl-1D-myo-inositol 3-phosphate (1-18:0, 2-18:1) [vacuolar membrane]
   Genes: VPS15 [PPK19_SCHPO] and VPS34 [VPS34_SCHPO]

14. PI 3-P 5-kinase (1-18:0, 2-18:1), vacuolar membrane (No1)
   ATP [vacuolar membrane] + 1-phosphatidyl-1D-myo-inositol 3-phosphate (1-18:0, 2-18:1) [vacuolar membrane] + 6.8083e-06 prot_O59722 [cytoplasm] -> H+ [vacuolar membrane] + ADP [vacuolar membrane] + 1-phosphatidyl-1D-myo-inositol 3,5-bisphosphate (1-18:0, 2-18:1) [vacuolar membrane]
   Genes: FAB1 [FAB1_SCHPO]

15. phosphatidylinositol 3-kinase (1-18:1, 2-18:1), vacuolar membrane (No1)
   ATP [vacuolar membrane] + 1-phosphatidyl-1D-myo-inositol (1-18:1, 2-18:1) [vacuolar membrane] + 1.7361 prot_O42900 [cytoplasm] + 1.7361 prot_P50520 [cytoplasm] -> H+ [vacuolar membrane] + ADP [vacuolar membrane] + 1-phosphatidyl-1D-myo-inositol 3-phosphate (1-18:1, 2-18:1) [vacuolar membrane]
   Genes: VPS15 [PPK19_SCHPO] and VPS34 [VPS34_SCHPO]

16. PI 3-P 5-kinase (1-18:1, 2-18:1), vacuolar membrane (No1)
   ATP [vacuolar membrane] + 1-phosphatidyl-1D-myo-inositol 3-phosphate (1-18:1, 2-18:1) [vacuolar membrane] + 6.8083e-06 prot_O59722 [cytoplasm] -> H+ [vacuolar membrane] + ADP [vacuolar membrane] + 1-phosphatidyl-1D-myo-inositol 3,5-bisphosphate (1-18:1, 2-18:1) [vacuolar membrane]
   Genes: FAB1 [FAB1_SCHPO]

17. V-ATPase, Golgi (No1)
   ATP [cytoplasm] + H+ [cytoplasm] + H2O [cytoplasm] + 6.8083e-06 prot_O13687 [cytoplasm] + 6.8083e-06 prot_O13742 [cytoplasm] + 6.8083e-06 prot_O13753 [cytoplasm] + 6.8083e-06 prot_O14046 [cytoplasm] + 6.8083e-06 prot_O14265 [cytoplasm] + 6.8083e-06 prot_O43046 [cytoplasm] + 6.8083e-06 prot_O59823 [cytoplasm] + 6.8083e-06 prot_O74174 [cytoplasm] + 6.8083e-06 prot_P31406 [cytoplasm] + 6.8083e-06 prot_P31411 [cytoplasm] + 6.8083e-06 prot_P50515 [cytoplasm] + 6.8083e-06 prot_Q9HDW6 [cytoplasm] + 6.8083e-06 prot_Q9URZ8 [cytoplasm] -> ADP [cytoplasm] + 2 H+ [Golgi] + phosphate [cytoplasm]
   Genes: VMA2 [VATB_SCHPO] and VMA1 [VATA_SCHPO] and VMA3 [VATL_SCHPO] and VMA8 [VATD_SCHPO] and VMA7 [VATF_SCHPO] and VMA16 [VATO_SCHPO] and VMA10 [VATG_SCHPO] and VMA5 [VATC_SCHPO] and VMA6 [VA0D_SCHPO] and STV1 [VPH1_SCHPO] and VMA4 [VATE_SCHPO] and VMA11 [VATL2_SCHPO] and VMA13 [VATH_SCHPO]

18. V-ATPase, vacuole (No1)
   ATP [cytoplasm] + H+ [cytoplasm] + H2O [cytoplasm] + 6.8083e-06 prot_O13687 [cytoplasm] + 6.8083e-06 prot_O13753 [cytoplasm] + 6.8083e-06 prot_O14046 [cytoplasm] + 6.8083e-06 prot_O14265 [cytoplasm] + 6.8083e-06 prot_O43046 [cytoplasm] + 6.8083e-06 prot_O59823 [cytoplasm] + 6.8083e-06 prot_O74174 [cytoplasm] + 6.8083e-06 prot_P31406 [cytoplasm] + 6.8083e-06 prot_P31411 [cytoplasm] + 6.8083e-06 prot_P50515 [cytoplasm] + 6.8083e-06 prot_Q9HDW6 [cytoplasm] + 6.8083e-06 prot_Q9URZ8 [cytoplasm] -> ADP [cytoplasm] + 2 H+ [vacuole] + phosphate [cytoplasm]
   Genes: VMA2 [VATB_SCHPO] and VMA1 [VATA_SCHPO] and VMA3 [VATL_SCHPO] and VMA8 [VATD_SCHPO] and VMA7 [VATF_SCHPO] and VMA16 [VATO_SCHPO] and VMA10 [VATG_SCHPO] and VMA5 [VATC_SCHPO] and VMA6 [VA0D_SCHPO] and VMA4 [VATE_SCHPO] and VMA11 [VATL2_SCHPO] and VMA13 [VATH_SCHPO]

Genes: VPS15, VPS34, FAB1, VMA2, VMA1, VMA3, VMA8, VMA7, VMA16, VMA10, VMA5, VMA6, STV1, VMA4, VMA11, VMA13